A KEGG organism pathway
Organism: Candidatus Tenderia electrophaga (Prokaryotes > Bacteria > other Gammaproteobacteria > Tenderia)
Derived from the reference map by orthology, which does not show that the pathway is active here.

Reactions:
- Palmitoyl-CoA => Hexadecanoic acid. Palmitoyl-CoA + H2O <=> CoA + Hexadecanoic acid (R01274, EC 3.1.2.2, 3.1.2.-). Catalysed by acyl-CoA thioesterase I: Tel_09995; acyl-CoA thioesterase: Tel_15675.
- Stearoyl-CoA => Oleoyl-CoA. Stearoyl-CoA + 2 Ferrocytochrome b5 + Oxygen + 2 H+ <=> Oleoyl-CoA + 2 Ferricytochrome b5 + 2 H2O (R02222, EC 1.14.19.1). Catalysed by stearoyl-CoA desaturase (Delta-9 desaturase): Tel_08935.
- Palmitoyl-CoA => Palmitoleoyl-CoA. Palmitoyl-CoA + 2 Ferrocytochrome b5 + Oxygen + 2 H+ <=> Palmitoleoyl-CoA + 2 Ferricytochrome b5 + 2 H2O (R12173, EC 1.14.19.1). Catalysed by stearoyl-CoA desaturase (Delta-9 desaturase): Tel_08935.

Name of this pathway: Biosynthesis of unsaturated fatty acids - Candidatus Tenderia electrophaga
KEGG pathway tee01040
Class: Metabolism > Lipid metabolism
